Nucleotide metabolism > purines > salvage pathway
Tripterygium wilfordii, MapMan bin assignment (PLAZA 5.0)

Identifier: 6.1.3
Parent bin: Nucleotide metabolism > purines
Child terms with annotated genes: Nucleotide metabolism > purines > salvage pathway > adenine phosphoribosyltransferase (7); Nucleotide metabolism > purines > salvage pathway > hypoxanthine/guanine phosphoribosyltransferase (1); Nucleotide metabolism > purines > salvage pathway > adenosine kinase (3)

Nucleotide metabolism > purines > salvage pathway > adenine phosphoribosyltransferase (7):
TWI12G0859, TWI12G1476, TWI32G1160, TWI34G0301, TWI56G1486, TWI60G1127, TWI81G0477

Nucleotide metabolism > purines > salvage pathway > hypoxanthine/guanine phosphoribosyltransferase (1):
TWI60G1299

Nucleotide metabolism > purines > salvage pathway > adenosine kinase (3):
TWI38G1686, TWI77G0194, TWI63G1354
